# RNA processing > organelle machinery > pre-mRNA splicing > plastidial RNA splicing > group-II intron splicing > CRS2-CAF splicing factor complexes > component CAF

Organism: Musa acuminata
Source: MapMan bin assignment (PLAZA 5.0)

Genes assigned to this bin (2):
- Ma02_g11110
- Ma02_g03960

Identifier: 16.11.4.1.1.9.2
Parent bin: RNA processing > organelle machinery > pre-mRNA splicing > plastidial RNA splicing > group-II intron splicing > CRS2-CAF splicing factor complexes
